Phospholipid biosynthesis in Candidatus Portiera aleyrodidarum BT-QVLC

Genome GCF_000298385.1 (Gammaproteobacteria); 1 of 8 orthologous groups present.

- Cls, Phosphatidylserine/phosphatidylglycerophosphate/cardiolipin synthase (COG1502; EC 2.7.8.8): PAQ_RS01130 (WP_014943269.1, 460 aa)
  a CDP-1,2-diacyl-sn-glycerol + L-serine = a 1,2-diacyl-sn-glycero-3-phospho-L-serine + CMP + H(+)
Not found in this genome: PlsB (COG2937), PlsC (COG0204), CdsA (COG0575), Psd (COG0688), PgsA (COG0558), PgpA (COG1267), PgpB (COG0671)
